Pathway: Lysine biosynthesis - Cupriavidus basilensis
KEGG pathway cbw00300
Organism: Cupriavidus basilensis (Prokaryotes > Bacteria > Betaproteobacteria > Cupriavidus)
Derived from the reference map by orthology, which does not show that the pathway is active here.
Class: Metabolism > Amino acid metabolism

## Lysine biosynthesis, succinyl-DAP pathway, aspartate => lysine (module M00016, complete in this genome)
1. L-Aspartate => 4-Phospho-L-aspartate. ATP + L-Aspartate <=> ADP + 4-Phospho-L-aspartate (R00480, EC 2.7.2.4). Catalysed by aspartate kinase: RR42_m1315.
2. 4-Phospho-L-aspartate => L-Aspartate 4-semialdehyde. L-Aspartate 4-semialdehyde + Orthophosphate + NADP+ <=> 4-Phospho-L-aspartate + NADPH + H+ (R02291, EC 1.2.1.11). Catalysed by aspartate-semialdehyde dehydrogenase: RR42_m2919.
3. L-Aspartate 4-semialdehyde => (2S,4S)-4-Hydroxy-2,3,4,5-tetrahydrodipicolinate. L-Aspartate 4-semialdehyde + Pyruvate <=> (2S,4S)-4-Hydroxy-2,3,4,5-tetrahydrodipicolinate + H2O (R10147, EC 4.3.3.7). Catalysed by 4-hydroxy-tetrahydrodipicolinate synthase: RR42_m0875, RR42_m1061, RR42_m1290, RR42_m3557, RR42_s2571.
4. (2S,4S)-4-Hydroxy-2,3,4,5-tetrahydrodipicolinate => 2,3,4,5-Tetrahydrodipicolinate. 2,3,4,5-Tetrahydrodipicolinate + NAD+ + H2O <=> (2S,4S)-4-Hydroxy-2,3,4,5-tetrahydrodipicolinate + NADH + H+ (R04198, EC 1.17.1.8). Catalysed by 4-hydroxy-tetrahydrodipicolinate reductase: RR42_m3572, RR42_m3767. Alternatively: 2,3,4,5-Tetrahydrodipicolinate + NADP+ + H2O <=> (2S,4S)-4-Hydroxy-2,3,4,5-tetrahydrodipicolinate + NADPH + H+ (R04199, EC 1.17.1.8). Catalysed by 4-hydroxy-tetrahydrodipicolinate reductase: RR42_m3572, RR42_m3767.
5. 2,3,4,5-Tetrahydrodipicolinate => N-Succinyl-2-L-amino-6-oxoheptanedioate. Succinyl-CoA + 2,3,4,5-Tetrahydrodipicolinate + H2O <=> CoA + N-Succinyl-2-L-amino-6-oxoheptanedioate (R04365, EC 2.3.1.117). Catalysed by 2,3,4,5-tetrahydropyridine-2,6-dicarboxylate N-succinyltransferase: RR42_m2415.
6. N-Succinyl-2-L-amino-6-oxoheptanedioate <=> N-Succinyl-LL-2,6-diaminoheptanedioate. N-Succinyl-LL-2,6-diaminoheptanedioate + 2-Oxoglutarate <=> N-Succinyl-2-L-amino-6-oxoheptanedioate + L-Glutamate (R04475, EC 2.6.1.17). Catalysed by acetylornithine/N-succinyldiaminopimelate aminotransferase: RR42_m3451; N-succinyldiaminopimelate aminotransferase: RR42_m2414.
7. N-Succinyl-LL-2,6-diaminoheptanedioate => LL-2,6-Diaminoheptanedioate. N-Succinyl-LL-2,6-diaminoheptanedioate + H2O <=> Succinate + LL-2,6-Diaminoheptanedioate (R02734, EC 3.5.1.18). Catalysed by succinyl-diaminopimelate desuccinylase: RR42_m2418.
8. LL-2,6-Diaminoheptanedioate <=> meso-2,6-Diaminoheptanedioate (R02735, EC 5.1.1.7). Catalysed by diaminopimelate epimerase: RR42_m0251.
9. meso-2,6-Diaminoheptanedioate => L-Lysine. meso-2,6-Diaminoheptanedioate <=> L-Lysine + CO2 (R00451, EC 4.1.1.20). Catalysed by diaminopimelate decarboxylase: RR42_m3868.

## Further reactions
  2-Oxoadipate <=> L-2-Aminoadipate. L-2-Aminoadipate + 2-Oxoglutarate <=> 2-Oxoadipate + L-Glutamate (R01939, EC 2.6.1.39). Catalysed by 2-aminoadipate transaminase: RR42_m0600, RR42_m2964.
  meso-2,6-Diaminoheptanedioate => UDP-N-acetylmuramoyl-L-alanyl-gamma-D-glutamyl-meso-2,6-diaminopimelate. ATP + UDP-N-acetylmuramoyl-L-alanyl-D-glutamate + meso-2,6-Diaminoheptanedioate <=> ADP + Orthophosphate + UDP-N-acetylmuramoyl-L-alanyl-gamma-D-glutamyl-meso-2,6-diaminopimelate (R02788, EC 6.3.2.13). Catalysed by UDP-N-acetylmuramoyl-L-alanyl-D-glutamate--2,6-diaminopimelate ligase: RR42_m3685.
  UDP-N-acetylmuramoyl-L-alanyl-gamma-D-glutamyl-meso-2,6-diaminopimelate => UDP-N-acetylmuramoyl-L-alanyl-D-glutamyl-6-carboxy-L-lysyl-D-alanyl-D-alanine. ATP + UDP-N-acetylmuramoyl-L-alanyl-gamma-D-glutamyl-meso-2,6-diaminopimelate + D-Alanyl-D-alanine <=> ADP + Orthophosphate + UDP-N-acetylmuramoyl-L-alanyl-D-glutamyl-6-carboxy-L-lysyl-D-alanyl-D-alanine (R04617, EC 6.3.2.10). Catalysed by UDP-N-acetylmuramoyl-tripeptide--D-alanyl-D-alanine ligase: RR42_m3684.
  L-Homoserine <=> L-Aspartate 4-semialdehyde. L-Homoserine + NAD+ <=> L-Aspartate 4-semialdehyde + NADH + H+ (R01773, EC 1.1.1.3). Catalysed by homoserine dehydrogenase: RR42_m2538.
  L-Homoserine <=> L-Aspartate 4-semialdehyde. L-Homoserine + NADP+ <=> L-Aspartate 4-semialdehyde + NADPH + H+ (R01775, EC 1.1.1.3). Catalysed by homoserine dehydrogenase: RR42_m2538.

## Modules complete in this genome
  Lysine biosynthesis, succinyl-DAP pathway, aspartate => lysine (M00016)
